A KEGG organism pathway
Organism: Glutamicibacter ectropisis (Prokaryotes > Bacteria > Actinomycetota > Glutamicibacter)
The steps and any description are KEGG's general ones. This genome's genes are matched to them by orthology.
Only part of this genome's gene assignments is listed here.

Reactions:
Acetoacetyl-[acp] <=> (3R)-3-Hydroxybutanoyl-[acyl-carrier protein]. (3R)-3-Hydroxybutanoyl-[acyl-carrier protein] + NADP+ <=> Acetoacetyl-[acp] + NADPH + H+ (R04533, EC 1.1.1.100). Catalysed by 3-oxoacyl-[acyl-carrier protein] reductase: QMQ05_07775.
3-Oxohexanoyl-[acp] <=> (3R)-3-Hydroxyhexanoyl-[acyl-carrier protein]. (3R)-3-Hydroxyhexanoyl-[acyl-carrier protein] + NADP+ <=> 3-Oxohexanoyl-[acp] + NADPH + H+ (R04953, EC 1.1.1.100). Catalysed by 3-oxoacyl-[acyl-carrier protein] reductase: QMQ05_07775.
3-Oxooctanoyl-[acp] <=> (3R)-3-Hydroxyoctanoyl-[acyl-carrier protein]. (3R)-3-Hydroxyoctanoyl-[acyl-carrier protein] + NADP+ <=> 3-Oxooctanoyl-[acp] + NADPH + H+ (R04536, EC 1.1.1.100). Catalysed by 3-oxoacyl-[acyl-carrier protein] reductase: QMQ05_07775.
3-Oxodecanoyl-[acp] <=> (3R)-3-Hydroxydecanoyl-[acyl-carrier protein]. (3R)-3-Hydroxydecanoyl-[acyl-carrier protein] + NADP+ <=> 3-Oxodecanoyl-[acp] + NADPH (R04534, EC 1.1.1.100). Catalysed by 3-oxoacyl-[acyl-carrier protein] reductase: QMQ05_07775.
3-Oxododecanoyl-[acp] <=> (3R)-3-Hydroxydodecanoyl-[acyl-carrier protein]. (3R)-3-Hydroxydodecanoyl-[acyl-carrier protein] + NADP+ <=> 3-Oxododecanoyl-[acp] + NADPH + H+ (R04964, EC 1.1.1.100). Catalysed by 3-oxoacyl-[acyl-carrier protein] reductase: QMQ05_07775.
3-Oxotetradecanoyl-[acp] <=> (3R)-3-Hydroxytetradecanoyl-[acyl-carrier protein]. (3R)-3-Hydroxytetradecanoyl-[acyl-carrier protein] + NADP+ <=> 3-Oxotetradecanoyl-[acp] + NADPH + H+ (R04566, EC 1.1.1.100). Catalysed by 3-oxoacyl-[acyl-carrier protein] reductase: QMQ05_07775.
3-Oxohexadecanoyl-[acp] <=> (3R)-3-Hydroxypalmitoyl-[acyl-carrier protein]. (3R)-3-Hydroxypalmitoyl-[acyl-carrier protein] + NADP+ <=> 3-Oxohexadecanoyl-[acp] + NADPH + H+ (R04543, EC 1.1.1.100). Catalysed by 3-oxoacyl-[acyl-carrier protein] reductase: QMQ05_07775.
Hexadecanoic acid => Palmitoyl-CoA. ATP + Hexadecanoic acid + CoA <=> AMP + Palmitoyl-CoA + Diphosphate (R01280, EC 6.2.1.3). Catalysed by long-chain-fatty-acid---CoA ligase: QMQ05_03755, QMQ05_05540, QMQ05_14240.
3-Oxoacyl-[acyl-carrier protein] <=> (3R)-3-Hydroxyacyl-[acyl-carrier protein]. (3R)-3-Hydroxyacyl-[acyl-carrier protein] + NADP+ <=> 3-Oxoacyl-[acyl-carrier protein] + NADPH + H+ (R02767, EC 1.1.1.100). Catalysed by 3-oxoacyl-[acyl-carrier protein] reductase: QMQ05_07775.
3-Oxostearoyl-[acp] <=> (3R)-3-Hydroxyoctadecanoyl-[acyl-carrier protein]. 3-Oxostearoyl-[acp] + NADPH + H+ <=> (3R)-3-Hydroxyoctadecanoyl-[acyl-carrier protein] + NADP+ (R07763, EC 1.1.1.100). Catalysed by 3-oxoacyl-[acyl-carrier protein] reductase: QMQ05_07775.
Long-chain fatty acid => Long-chain acyl-CoA. ATP + Long-chain fatty acid + CoA <=> AMP + Diphosphate + Long-chain acyl-CoA (R00390, EC 6.2.1.3). Catalysed by long-chain-fatty-acid---CoA ligase: QMQ05_03755, QMQ05_05540, QMQ05_14240.

The pathway described above: Fatty acid biosynthesis - Glutamicibacter ectropisis
KEGG pathway gey00061
Class: Metabolism > Lipid metabolism

Modules complete in this genome:
beta-Oxidation, acyl-CoA synthesis (M00086)
